One subsystem of 1816693.3 (emmamglass/ProbioticsAndWomensHealth), a genome-scale metabolic model of Bacillus massiliglaciei: 26 reactions and 14 genes.
The model file names no subsystems; reactions are grouped by the subsystem or pathway that their identifiers have in BiGG, VMH, KEGG or MetaCyc, so a group may be only a fragment of its pathway.
Gene identifiers with a prefix, such as pasa:BAOM_2062, appear to be sequence matches in KEGG and can belong to other species.

- 3-Oxododecanoyl-CoA + CoA <-> Decanoyl-CoA + Acetyl-CoA in the cytosol. 3-ketoacyl-CoA thiolase (EC 2.3.1.16), encoded by pasa:BAOM_2062 or pasa:BAOM_4517.
- Butyryl-CoA + Acetyl-CoA <-> 3-Oxohexanoyl-CoA + CoA in the cytosol. Acetyl-Coa C-Acyltransferase, Putative / 3-Ketoacyl-Coa Thiolase, Putative (EC 2.3.1.16, 2.3.1.9), encoded by pasa:BAOM_2062 or far:ABE41_018215 or bsj:UP17_24335 or pasa:BAOM_4517 or gst:HW35_09730 or bmur:ABE28_018515.
- NADH + H+ + 3-Oxohexanoyl-CoA <-> NAD + (S)-Hydroxyhexanoyl-CoA in the cytosol. 3-Hydroxyacyl-Coa Dehydrogenase (C6:0) (EC 1.1.1.211, 1.1.1.35), encoded by pbut:DTO10_09625.
- (S)-Hydroxyhexanoyl-CoA <-> H2O + (2E)-Hexenoyl-CoA in the cytosol. Enoyl-Coa Hydratase (C6:0) (EC 4.2.1.-, 4.2.1.17, 4.2.1.74), encoded by dex:HWD60_13890 or bae:BATR1942_02830.
- (2E)-Hexenoyl-CoA + NADPH + H+ <-> NADP + Hexanoyl-CoA in the cytosol. Trans-Hex-2-Enoyl-Coa Reductase (EC 1.3.1.38, 1.3.1.8), encoded by micc:AUP74_02356.
- Hexanoyl-CoA + Acetyl-CoA <-> 3-Oxooctanoyl-CoA + CoA in the cytosol. Acetyl-Coa C-Acyltransferase, Putative / 3-Ketoacyl-Coa Thiolase, Putative (EC 2.3.1.16), encoded by pasa:BAOM_2062 or pasa:BAOM_4517.
- NADH + H+ + 3-Oxooctanoyl-CoA <-> NAD + (S)-Hydroxyoctanoyl-CoA in the cytosol. 3-Hydroxyacyl-Coa Dehydrogenase (C8:0) (EC 1.1.1.211, 1.1.1.35), encoded by pbut:DTO10_09625.
- (S)-Hydroxyoctanoyl-CoA <-> H2O + (2E)-Octenoyl-CoA in the cytosol. Enoyl-Coa Hydratase (C8:0) (EC 4.2.1.17, 4.2.1.74), encoded by bmur:ABE28_016705 or dex:HWD60_13890 or bae:BATR1942_02830 or bae:BATR1942_02825.
- (2E)-Octenoyl-CoA + NADPH + H+ <-> NADP + Octanoyl-CoA in the cytosol. Trans-Oct-2-Enoyl-Coa Reductase (EC 1.3.1.38, 1.3.1.8), encoded by micc:AUP74_02356.
- 3-Oxodecanoyl-CoA + CoA <-> Octanoyl-CoA + Acetyl-CoA in the cytosol. 3-ketoacyl-CoA thiolase (EC 2.3.1.16), encoded by pasa:BAOM_2062 or pasa:BAOM_4517.
- 3-Oxopalmitoyl-CoA + CoA <-> Myristoyl-CoA + Acetyl-CoA in the cytosol. 3-ketoacyl-CoA thiolase (EC 2.3.1.155, 2.3.1.16), encoded by pasa:BAOM_2062 or pasa:BAOM_4517.
- 3-Oxotetradecanoyl-CoA + CoA <-> Lauroyl-CoA + Acetyl-CoA in the cytosol. 3-ketoacyl-CoA thiolase (EC 2.3.1.16), encoded by pasa:BAOM_2062 or pasa:BAOM_4517.
- NADP + Lauroyl-CoA <-> (2E)-Dodecenoyl-CoA + NADPH + H+ in the cytosol. NADPH-dependent trans-2-enoyl-CoA reductase (EC 1.3.1.38, 1.3.1.8), encoded by micc:AUP74_02356.
- (S)-3-Hydroxydodecanoyl-CoA <-> H2O + (2E)-Dodecenoyl-CoA in the cytosol. Enoyl-Coa Hydratase (C12:0) (EC 4.2.1.17, 4.2.1.74), encoded by bmur:ABE28_016705 or dex:HWD60_13890 or bae:BATR1942_02830 or bae:BATR1942_02825.
- (2E)-Tetradecenoyl-CoA + NADPH + H+ <-> NADP + Myristoyl-CoA in the cytosol. Trans-Tetradec-2-Enoyl-Coa Reductase (EC 1.3.1.38, 1.3.1.8), encoded by micc:AUP74_02356.
- (2E)-Decenoyl-CoA + NADPH + H+ <-> NADP + Decanoyl-CoA in the cytosol. Trans-Dec-2-Enoyl-Coa Reductase (EC 1.3.1.38, 1.3.1.8), encoded by micc:AUP74_02356.
- (S)-3-Hydroxyacyl-CoA <-> trans-2-Enoyl-CoA + H2O in the cytosol. (3S)-3-Hydroxyacyl-CoA hydro-lyase (EC 4.2.1.-, 4.2.1.134, 4.2.1.17), encoded by dex:HWD60_13890.
- NADH + H+ + 3-Oxopalmitoyl-CoA <-> NAD + (S)-3-Hydroxyhexadecanoyl-CoA in the cytosol. 3-Hydroxyacyl-Coa Dehydrogenase (C16:0) (EC 1.1.1.211, 1.1.1.35), encoded by pbut:DTO10_09625.
- (S)-3-Hydroxyhexadecanoyl-CoA <-> H2O + (2E)-Hexadecenoyl-CoA in the cytosol. Enoyl-Coa Hydratase (C16:0) (EC 4.2.1.17, 4.2.1.74), encoded by bmur:ABE28_016705 or dex:HWD60_13890 or bae:BATR1942_02830 or bae:BATR1942_02825.
- (2E)-Hexadecenoyl-CoA + NADPH + H+ <-> NADP + Palmitoyl-CoA in the cytosol. Hexadecanoyl-Coa:Nadp+ Trans-2-Oxidoreductase; (EC 1.3.1.38, 1.3.1.8), encoded by micc:AUP74_02356.
- H2O + Palmitoyl-CoA -> CoA + H+ + Palmitate in the cytosol. Palmitoyl-Coa Deacylase (EC 3.1.2.2, 3.1.2.22), encoded by vbc:C5Q97_20690 or amr:AM1_5232.
- NADH + H+ + 3-Oxodecanoyl-CoA <-> NAD + (S)-Hydroxydecanoyl-CoA in the cytosol. 3-Hydroxyacyl-Coa Dehydrogenase (C10:0) (EC 1.1.1.211, 1.1.1.35), encoded by pbut:DTO10_09625.
- (S)-Hydroxydecanoyl-CoA <-> H2O + (2E)-Decenoyl-CoA in the cytosol. Enoyl-Coa Hydratase (C10:0) (EC 4.2.1.17, 4.2.1.74), encoded by bmur:ABE28_016705 or dex:HWD60_13890 or bae:BATR1942_02830 or bae:BATR1942_02825.
- NADH + H+ + 3-Oxododecanoyl-CoA <-> NAD + (S)-3-Hydroxydodecanoyl-CoA in the cytosol. 3-Hydroxyacyl-Coa Dehydrogenase (C12:0) (EC 1.1.1.211, 1.1.1.35), encoded by pbut:DTO10_09625.
- NADH + H+ + 3-Oxotetradecanoyl-CoA <-> NAD + (S)-3-Hydroxytetradecanoyl-CoA in the cytosol. 3-Hydroxyacyl-Coa Dehydrogenase (C14:0) (EC 1.1.1.211, 1.1.1.35), encoded by pbut:DTO10_09625.
- (S)-3-Hydroxytetradecanoyl-CoA <-> H2O + (2E)-Tetradecenoyl-CoA in the cytosol. Enoyl-Coa Hydratase (C14:0) (EC 4.2.1.17, 4.2.1.74), encoded by bmur:ABE28_016705 or dex:HWD60_13890 or bae:BATR1942_02830 or bae:BATR1942_02825.

Genes: pasa:BAOM_2062, pasa:BAOM_4517, far:ABE41_018215, bsj:UP17_24335, gst:HW35_09730, bmur:ABE28_018515, vbc:C5Q97_20690, amr:AM1_5232, micc:AUP74_02356, bmur:ABE28_016705, dex:HWD60_13890, bae:BATR1942_02830, bae:BATR1942_02825, pbut:DTO10_09625

Subsystem: Fatty acid elongation